Organism: Musa acuminata
Source: MapMan bin assignment (PLAZA 5.0)

Genes assigned to this bin (6):
Ma02_g14160, Ma04_g18750, Ma04_g28490, Ma04_g35230, Ma05_g03700, Ma05_g03710

MapMan bin: Protein modification > phosphorylation > CAMK protein kinase superfamily > PEP carboxylase kinase (PPCK)
Identifier: 18.4.5.7
Parent bin: Protein modification > phosphorylation > CAMK protein kinase superfamily
